A KEGG organism pathway
Organism: Sellimonas catena (Prokaryotes > Bacteria > Clostridia > Sellimonas)
Derived from the reference map by orthology, which does not show that the pathway is active here.
Only part of this genome's gene assignments is listed here.

Reactions:
Digalactosylceramide => Galactosylceramide. Digalactosylceramide + H2O <=> Galactosylceramide + D-Galactose (R04019, EC 3.2.1.22). Catalysed by alpha-galactosidase: ACI3DN_04495.
alpha-D-Galactosyl-(1->4)-beta-D-galactosyl-(1->4)-beta-D-glucosyl-(1<->1)-ceramide => Lactosylceramide. alpha-D-Galactosyl-(1->4)-beta-D-galactosyl-(1->4)-beta-D-glucosyl-(1<->1)-ceramide + H2O <=> D-Galactose + Lactosylceramide (R03618, EC 3.2.1.22). Catalysed by alpha-galactosidase: ACI3DN_04495.

Name of this pathway: Sphingolipid metabolism - Sellimonas catena
KEGG pathway scaz00600
Class: Metabolism > Lipid metabolism
